Zfp9
Organism: Rattus norvegicus (translated from human by orthology)
Evidence: text mining, prediction, high-throughput screens or automatic expansion of pathway diagrams; not curated as such by hand
Identifier: B2GV60

Text-mined or predicted regulation:
Transcription factors without a cited paper, each regulates transcription of Zfp9: A0A8I5ZMQ8 [ENCODE-proximal, PAZAR, DoRothEA confidence D]; E2f4, Ets1, Tfap2c [PAZAR, DoRothEA confidence D]; Yy1 [ENCODE-proximal]